Glycolysis in Rudaeicoccus suwonensis

Class: Carbohydrate degradation. Proteins placed by automatic annotation (unreviewed entries).

Sub-pathway: D-glyceraldehyde 3-phosphate and glycerone phosphate from D-glucose
Step 3 of 4: 6-phosphofructokinase (EC 2.7.1.11). Genes: pfkA (BKA23_2554, A0A561E3N6)
  beta-D-fructose 6-phosphate + ATP = beta-D-fructose 1,6-bisphosphate + ADP + H(+) [RHEA:16109]
Step 4 of 4: fructose-bisphosphate aldolase (EC 4.1.2.13). Genes: BKA23_0262 (A0A561E7A2)
  beta-D-fructose 1,6-bisphosphate = D-glyceraldehyde 3-phosphate + dihydroxyacetone phosphate [RHEA:14729]

Sub-pathway: D-glyceraldehyde 3-phosphate from glycerone phosphate
Step 1 of 1: triose-phosphate isomerase (EC 5.3.1.1). Genes: tpiA (BKA23_1489, A0A561EAP1)
  D-glyceraldehyde 3-phosphate = dihydroxyacetone phosphate [RHEA:18585]

Sub-pathway: pyruvate from D-glyceraldehyde 3-phosphate
Step 2 of 5: phosphoglycerate kinase (EC 2.7.2.3). Genes: pgk (BKA23_1488, A0A561EAN2)
  (2R)-3-phosphoglycerate + ATP = (2R)-3-phospho-glyceroyl phosphate + ADP [RHEA:14801]
Step 3 of 5: phosphoglycerate mutase (2,3-diphosphoglycerate-dependent) (EC 5.4.2.11); phosphoglycerate mutase (2,3-diphosphoglycerate-independent) (EC 5.4.2.12). Genes: gpmA (BKA23_0402, A0A561E7M6)
  (2R)-2-phosphoglycerate = (2R)-3-phosphoglycerate [RHEA:15901]
Step 4 of 5: phosphopyruvate hydratase (EC 4.2.1.11). Genes: eno (BKA23_0618, A0A561E887)
  (2R)-2-phosphoglycerate = phosphoenolpyruvate + H2O [RHEA:10164]
Step 5 of 5: pyruvate kinase (EC 2.7.1.40). Genes: BKA23_1377 (A0A561EAD0)
  pyruvate + ATP = phosphoenolpyruvate + ADP + H(+) [RHEA:18157]
